AMP biosynthesis via de novo pathway in Aspergillus tanneri

Class: Purine metabolism. Proteins placed by automatic annotation (unreviewed entries).

Sub-pathway: AMP from IMP
Step 1 of 2: adenylosuccinate synthase (EC 6.3.4.4). Genes: EYZ11_002709 (A0A4S3JQ11)
  IMP + L-aspartate + GTP = N(6)-(1,2-dicarboxyethyl)-AMP + GDP + phosphate + 2 H(+) [RHEA:15753]
Step 2 of 2: adenylosuccinate lyase (EC 4.3.2.2). Genes: EYZ11_011093 (A0A4S3J5V5)
  N(6)-(1,2-dicarboxyethyl)-AMP = fumarate + AMP [RHEA:16853]
  (2S)-2-[5-amino-1-(5-phospho-beta-D-ribosyl)imidazole-4-carboxamido]succinate = 5-amino-1-(5-phospho-beta-D-ribosyl)imidazole-4-carboxamide + fumarate [RHEA:23920]
